hexaprenyl diphosphate biosynthesis

Organism: Brassica oleracea var. capitata
Source: Boleracea_capitataCyc enzyme list, placed on PMN pathways by enzyme name (computationally predicted pathway/genome database)

Steps:
1. (2E,6E)-farnesyl diphosphate + 3 3-methylbut-3-en-1-yl diphosphate => all-trans-hexaprenyl diphosphate + 3 diphosphate (EC 2.5.1.83; TRANS-PENTAPRENYLTRANSFERASE-RXN)
   enzyme: hexaprenyl-diphosphate synthase, encoded by Bol038277, Bol027478

Genes (2): Bol038277, Bol027478

Identifier: HEXPPSYN-PWY
Pathway class: All-trans Polyprenyl Diphosphate Biosynthesis
Linked pathways: (2E,6E)-farnesyl diphosphate -> trans, trans-farnesyl diphosphate biosynthesis -> superpathway of ergosterol biosynthesis I; all-trans-hexaprenyl diphosphate -> ubiquinol-6 biosynthesis from 4-hydroxybenzoate (eukaryotic) -> ubiquinol-6 biosynthesis from 4-aminobenzoate (yeast)
Evidence in the reference record: computational

Summary (from the reference record of this pathway):
In this pathway multiple units of isopentenyl diphosphate (IPP) undergo a series of polymerizations to form a polyisoprenoid chain.

The sequential addition of isoprenyl units to (2E,6E)-farnesyl diphosphate is performed by polyprenyl diphosphate synthase enzymes such as the Escherichia coli enzyme octaprenyl diphosphate synthase.

Additional isoprenoid units are added to a maximal length that is determined by the specific enzyme. Most organisms generate polyprenyl chains of predominantly one length. Once completed, the polyprenyl chain is incorporated into other molecules, such as quinones. The enzyme that attaches the polyprenyl chain to the quinone precursor molecule does not have a preference towards a particular length. Thus, the length of the polyprenyl chain in the mature quinone molecule is determined by the predominant polyprenyl diphosphate synthase enzyme of the organism.

In most organisms there is one type of a predominant quinone, with a specific polyprenyl chain length. However, most organisms also have minor amounts of quinones with a different polyprenyl chain length. Quinones that contain a chain of 6 isoprenyl units are not common in bacteria, although they are quite common in yeast. Among the bacteria whose primary quinone contains a 6-isoprenyl chain are members of the Gram-negative genera Helicobacter pylori [PMID 8674971], Capnocytophaga and Desulfovibrio, as well as some members of the Gram-positive genus Staphylococcus. For a review detailing the polyprenyl chain length distribution in different bacteria, see [PMID 7022156].

In Saccharomyces cerevisiae the initial addition of two isoprenyl units to form (2E,6E)-farnesyl diphosphate is catalyzed by farnesyl diphosphate synthase, encoded by FPP1. An additional unit is added by farnesyltranstransferase (encoded by BTS1), resulting in formation of geranylgeranyl diphosphate. The last enzyme in this pathway is hexaprenyl diphosphate synthase (encoded by COQ1), which adds additional isoprenoid units to a maximal length of 6 units. When yeast COQ1 mutants are complemented with homologs from other organisms, ubiquinone biosynthesis is restored, but the tail lenghth of the quinone depends on the source of the enzyme [PMID 9324242].
